# Phototransduction - Arvicanthis niloticus (African grass rat)
KEGG pathway anu04744
Organism: Arvicanthis niloticus (African grass rat) (Eukaryotes > Animals > Mammals > Rodents)
Derived from the reference map by orthology, which does not show that the pathway is active here.
Class: Organismal Systems > Sensory system

Phototransduction is a biochemical process by which the photoreceptor cells generate electrical signals in response to captured photons. The vertebrate cascade starts with the absorption of photons by the photoreceptive pigments, the rhodopsins, which consist of a membrane embedded chromophore, 11-cis-retinal, and a G-protein-coupled receptor, opsin. The photon isomerizes 11-cis-retinal to all-trans-retinal which induces a structural change that activates the opsin. This triggers hydrolysis of cGMP by activating a transducinphosphodiesterase 6 (PDE6) cascade, which results in closure of the cGMP-gated cation channels (CNG) in the plasma membrane and membrane hyperpolarization. The hyperpolarization of the membrane potential of the photoreceptor cell modulates the release of neurotransmitters to downstream cells. Recovery from light involves the deactivation of the light- activated intermediates: photolyzed rhodopsin is phosphorylated by rhodopsin kinase (RK) and subsequently capped off by arrestin; GTP-binding transducin alpha subunit deactivates through a process that is stimulated by RGS9.

Interactions and regulation (reference wiring, genes placed by orthology):
Calcium cation binds Guca1a/Guca1b.
Guca1a/Guca1b inhibits Gucy2d/Gucy2f/117722973 [GUCY2D_E].
Gucy2d/Gucy2f/117722973 [GUCY2D_E] activates 3',5'-Cyclic GMP.
Rcvrn inhibits Grk1.
Rcvrn binds Calcium cation.
Calcium cation binds Calm1 group (Calm1, Calm2, Calml4, Calm3, Calml3, Calml5, 117722538 [CALM], 117715216 [CALM]).
Calm1 group inhibits Cnga1/Cngb1.
3',5'-Cyclic GMP binds Cnga1/Cngb1.
Rcvrn dissociates from Calcium cation.
Grk1 inhibits Rho by phosphorylation.
Rho activates Gnat2 group (Gnat2, Gnat1, Gnb1, Gngt1).
Gnat2 group activates Pde6a/Pde6b/Pde6g.
Sag inhibits Rho.
Rgs9 inhibits Gnat2 group.
Magnesium cation binds Guca1a/Guca1b.
Guca1a/Guca1b activates Gucy2d/Gucy2f/117722973 [GUCY2D_E].
Rho binds 11-cis-Retinal.
Retinal binds Rho.
3',5'-Cyclic GMP dissociates from Cnga1/Cngb1.

Genes:
Rho (117714796): rhodopsin [K04250]
Grk1 (117721488): rhodopsin kinase GRK1 [K00909; EC 2.7.11.14]
Rcvrn (117711215): recoverin [K13764]
Sag (117722337): S-arrestin [K19627]
Gnat2 (117707121): guanine nucleotide-binding protein G(t) subunit alpha-2 [K04631]
Gnat1 (117693825): guanine nucleotide-binding protein G(t) subunit alpha-1 [K04631]
Gnb1 (117708200): guanine nucleotide-binding protein G(I)/G(S)/G(T) subunit beta-1 [K04536]
Gngt1 (117720345): guanine nucleotide-binding protein G(T) subunit gamma-T1 [K04548]
Rgs9 (117711592): regulator of G-protein signaling 9 isoform X1 [K13765]
Pde6a (117719663): rod cGMP-specific 3',5'-cyclic phosphodiesterase subunit alpha [K08718; EC 3.1.4.35]
Pde6b (117712927): rod cGMP-specific 3',5'-cyclic phosphodiesterase subunit beta isoform X1 [K13756; EC 3.1.4.35]
Pde6g (117711287): retinal rod rhodopsin-sensitive cGMP 3',5'-cyclic phosphodiesterase subunit gamma [K13759]
117722973: guanylate cyclase D [K12321; EC 4.6.1.2]
Gucy2d (117710716): retinal guanylyl cyclase 1 [K12321; EC 4.6.1.2]
Gucy2f (117694674): retinal guanylyl cyclase 2 [K12322; EC 4.6.1.2]
Guca1a (117722345): guanylyl cyclase-activating protein 1 [K08328]
Guca1b (117722347): guanylyl cyclase-activating protein 2 [K08328]
Slc24a1 (117699078): sodium/potassium/calcium exchanger 1 [K13749]
117722538: calmodulin [K02183]
Calm1 (117697522): calmodulin-1 [K02183]
117715216: calmodulin [K02183]
Calm2 (117716931): calmodulin-2 [K02183]
Calml4 (117699053): calmodulin-like protein 4 isoform X1 [K02183]
Calm3 (117700456): calmodulin-3 [K02183]
Calml3 (117713333): calmodulin-like protein 3 [K02183]
Calml5 (117713892): calmodulin-like protein 5 [K02183]
Cnga1 (117713019): cGMP-gated cation channel alpha-1 [K04948]
Cngb1 (117723096): cyclic nucleotide-gated cation channel beta-1 isoform X1 [K04952]

Compounds on the reference map, across all species:
Calcium cation; GMP; Potassium cation; Magnesium cation; Retinal; 3',5'-Cyclic GMP; Sodium cation; 11-cis-Retinal

Related pathways:
Retinol metabolism
